# Carbohydrate metabolism > sorbitol metabolism > aldose 6-phosphate reductase

Organism: Cenchrus purpureus
Source: MapMan bin assignment (PLAZA 5.0)

Genes assigned to this bin (4):
GWHGAORA015071 GWHGAORA015072 GWHGAORA015102 GWHGAORA058110

Identifier: 3.5.1
Parent bin: Carbohydrate metabolism > sorbitol metabolism
